Organism: Selaginella moellendorffii
Source: MapMan bin assignment (PLAZA 5.0)

Magnesium-chelatase complex (4):
SMO356G0325, SMO170G0079, SMO347G0130, SMO141G0042

Mg-protoporphyrin IX O-methyltransferase (1):
SMO115G0098

Mg-protoporphyrin IX monomethylester cyclase complex (4):
SMO119G0375 SMO115G0161 SMO173G0022 SMO358G0359

Protochlorophyllide oxidoreductase (POR) activities (6):
SMO086G0007, SMO086G0015, SMO086G0060, SMO140G0033, SMO141G0224, SMO356G0456

Synthase (1):
SMO271G0089

Chlorophyllide a oxygenase (1):
SMO228G0162

Divinyl chlorophyllide-a 8-vinyl-reductase (1):
SMO174G0102

De novo phytyl-diphosphate (1):
SMO145G0167

MapMan bin: Coenzyme metabolism > chlorophyll metabolism > chlorophyll biosynthesis
Identifier: 7.13.1
Parent bin: Coenzyme metabolism > chlorophyll metabolism
Child terms with annotated genes: Coenzyme metabolism > chlorophyll metabolism > chlorophyll biosynthesis > magnesium-chelatase complex (4); Coenzyme metabolism > chlorophyll metabolism > chlorophyll biosynthesis > Mg-protoporphyrin IX O-methyltransferase (CHLM) (1); Coenzyme metabolism > chlorophyll metabolism > chlorophyll biosynthesis > Mg-protoporphyrin IX monomethylester cyclase complex (4); Coenzyme metabolism > chlorophyll metabolism > chlorophyll biosynthesis > protochlorophyllide oxidoreductase (POR) activities (6); Coenzyme metabolism > chlorophyll metabolism > chlorophyll biosynthesis > chlorophyll synthase (CHLG) (1); Coenzyme metabolism > chlorophyll metabolism > chlorophyll biosynthesis > chlorophyllide a oxygenase (CAO) (1); Coenzyme metabolism > chlorophyll metabolism > chlorophyll biosynthesis > divinyl chlorophyllide-a 8-vinyl-reductase (DVR) (1); Coenzyme metabolism > chlorophyll metabolism > chlorophyll biosynthesis > de novo phytyl-diphosphate biosynthesis (1)
